# mRNA surveillance pathway - Dendronephthya gigantea (soft corals)
KEGG pathway dgt03015
Organism: Dendronephthya gigantea (soft corals) (Eukaryotes > Animals > other Eumetazoa > Cnidarians)
The steps and any description are KEGG's general ones. This genome's genes are matched to them by orthology.
Class: Genetic Information Processing > Translation

The mRNA surveillance pathway is a quality control mechanism that detects and degrades abnormal mRNAs. These pathways include nonsense-mediated mRNA decay (NMD), nonstop mRNA decay (NSD), and no-go decay (NGD). NMD is a mechanism that eliminates mRNAs containing premature translation-termination codons (PTCs). In vertebrates, PTCs trigger efficient NMD when located upstream of an exon junction complex (EJC). Upf3, together with Upf1 and Upf2, may signal the presence of the PTC to the 5'end of the transcript, resulting in decapping and rapid exonucleolytic digestion of the mRNA. In the NSD pathway, which targets mRNAs lacking termination codons, the ribosome is believed to translate through the 3' untranslated region and stall at the end of the poly(A) tail. NSD involves an eRF3-like protein, Ski7p, which is hypothesized to bind the empty A site of the ribosome and recruit the exosome to degrade the mRNA from the 3' end. NGD targets mRNAs with stalls in translation elongation for endonucleolytic cleavage in a process involving the Dom34 and Hbs1 proteins.

Interactions and regulation (reference wiring, genes placed by orthology):
- 114529380 [NCBP1] binds 114525928 [NCBP2].
- 114532671 [NUDT21] binds 114533391 [CPSF6_7].
- 114515992 [CLP1] binds 114525003 [PCF11].
- The complex of 114524815 [FIP1L1] + 114531104 [CPSF3] + 114520288 [CPSF2] + 114532606 [CPSF1] + 114519656 [CPSF4] binds the complex of 114518224 [PFS2] + 114528289 [WDR82] + 114523608 [PPP1C]/114537491 [PPP1C]/114543369 [PPP1C] + 114518223 [SSU72].
- 114522222 [NXF] binds 114527626 [NXT1_2].
- 114522068 [SYMPK] binds the complex of 114518372 [CSTF1] + 114518058 [CSTF2] + 114537258 [CSTF3].
- 114520519 [MSI]/114527642 [MSI]/114529434 [MSI] binds 114528609 [PABPC].
- 114516365 [ETF1] binds the complex of 114521824 [UPF2] + 114527052 [UPF3].
- The complex of 114521824 [UPF2] + 114527052 [UPF3] binds 114519315 [ERF3].
- 114519315 [ERF3] binds 114528609 [PABPC].
- 114519629 [SMG1] binds 114520874 [PPP2C] group (114520874 [PPP2C], 114524484 [PPP2R1], 114516125 [PPP2R2], 114524422 [PPP2R3], 114532523 [PPP2R3], 114520131 [PPP2R5], 114520235 [PPP2R5]) and 114518829 [SMG7].
- 114518829 [SMG7] binds 114529337 [SMG5].
- 114520874 [PPP2C] group binds 114529337 [SMG5] and 114523770 [SMG6].
- 114529980 [HBS1]/114535084 [HBS1] binds 114520594 [PELO].

Genes:
- 114529380: nuclear cap-binding protein subunit 1-like [K12882]
- 114525928: nuclear cap-binding protein subunit 2-like [K12883]
- 114527052: regulator of nonsense transcripts 3B-like [K14328]
- 114529360: RNA-binding protein 8A-like isoform X1 [K12876]
- 114522925: protein mago nashi homolog [K12877]
- 114532422: eukaryotic initiation factor 4A-III [K13025; EC 5.6.2.7]
- 114535594: histone deacetylase complex subunit SAP18-like [K14324]
- 114532313: pinin-like [K13114]
- 114516401: apoptotic chromatin condensation inducer in the nucleus-like [K12875]
- 114536056: RNA-binding protein with serine-rich domain 1-B-like [K14325]
- 114519567: THO complex subunit 4-like [K12881]
- 114530695: ATP-dependent RNA helicase DDX19A-like [K18655; EC 5.6.2.7]
- 114520294: nucleoporin GLE1-like [K18723]
- 114522222: nuclear RNA export factor 1-like [K14284]
- 114527626: NTF2-related export protein 1-like [K14285]
- 114530375: spliceosome RNA helicase DDX39B [K12812; EC 5.6.2.7]
- 114542148: partner of Y14 and mago-like [K14294]
- 114535387: serine/arginine repetitive matrix protein 1-like isoform X1 [K13171]
- 114517253: mRNA cap guanine-N7 methyltransferase-like [K00565; EC 2.1.1.56]
- 114520568: RNA-binding protein FUS-like isoform X1 [K13098]
- 114518423: TAR DNA-binding protein 43-like [K23600]
- 114516980: polyadenylate-binding protein 2-like [K14396]
- 114542600: polyadenylate-binding protein 2-like [K14396]
- 114532671: cleavage and polyadenylation specificity factor subunit 5-like [K14397]
- 114533391: cleavage and polyadenylation specificity factor subunit 6-like [K14398]
- 114542137: poly(A) polymerase type 3-like isoform X1 [K14376; EC 2.7.7.19]
- 114515992: protein CLP1 homolog isoform X1 [K14399; EC 2.7.1.78]
- 114525003: pre-mRNA cleavage complex 2 protein Pcf11-like [K14400]
- 114532606: cleavage and polyadenylation specificity factor subunit 1-like [K14401]
- 114520288: LOW QUALITY PROTEIN: cleavage and polyadenylation specificity factor subunit 2-like [K14402]
- 114531104: cleavage and polyadenylation specificity factor subunit 3-like isoform X1 [K14403; EC 3.1.27.-]
- 114519656: cleavage and polyadenylation specificity factor subunit 4-like [K14404]
- 114524815: pre-mRNA 3'-end-processing factor FIP1-like [K14405]
- 114518224: pre-mRNA 3' end processing protein WDR33-like [K15542]
- 114528289: WD repeat-containing protein 82-like [K14962]
- 114523608: serine/threonine-protein phosphatase alpha-2 isoform [K06269; EC 3.1.3.16]
- 114537491: serine/threonine-protein phosphatase PP1-beta catalytic subunit [K06269; EC 3.1.3.16]
- 114543369: serine/threonine-protein phosphatase PP1-beta catalytic subunit-like [K06269; EC 3.1.3.16]
- 114518223: RNA polymerase II subunit A C-terminal domain phosphatase SSU72-like [K15544; EC 3.1.3.16]
- 114518372: cleavage stimulation factor subunit 1-like [K14406]
- 114518058: cleavage stimulation factor subunit 2-like [K14407]
- 114537258: cleavage stimulation factor subunit 3-like isoform X1 [K14408]
- 114522068: symplekin-like [K06100]
- 114520519: RNA-binding protein Musashi homolog 2-like [K14411]
- 114527642: heterogeneous nuclear ribonucleoprotein 1-like [K14411]
- 114529434: RNA-binding protein Musashi homolog 2-like isoform X1 [K14411]
- 114528609: polyadenylate-binding protein 4-like [K13126]
- 114516365: eukaryotic peptide chain release factor subunit 1 [K03265]
- 114519315: eukaryotic peptide chain release factor GTP-binding subunit ERF3A-like [K03267]
- 114521824: regulator of nonsense transcripts 2-like [K14327]
- 114519629: serine/threonine-protein kinase SMG1-like [K08873; EC 2.7.11.1]
- 114518829: protein SMG7-like [K14409]
- 114529337: protein SMG5-like [K11125]
- 114523770: telomerase-binding protein EST1A-like [K11124; EC 3.1.-.-]
- 114520874: serine/threonine-protein phosphatase 2A catalytic subunit beta isoform [K04382; EC 3.1.3.16]
- 114524484: serine/threonine-protein phosphatase 2A 65 kDa regulatory subunit A alpha isoform-like [K03456]
- 114516125: serine/threonine-protein phosphatase 2A 55 kDa regulatory subunit B delta isoform-like [K04354]
- 114524422: serine/threonine-protein phosphatase 2A regulatory subunit B'' subunit beta-like [K11583]
- 114532523: serine/threonine-protein phosphatase 2A regulatory subunit B'' subunit gamma-like [K11583]
- 114520131: serine/threonine-protein phosphatase 2A 56 kDa regulatory subunit epsilon isoform-like [K11584]
- 114520235: serine/threonine-protein phosphatase 2A 56 kDa regulatory subunit gamma isoform-like isoform X1 [K11584]
- 114529980: HBS1-like protein [K14416]
- 114535084: HBS1-like protein isoform X1 [K14416]
- 114520594: protein pelota homolog [K06965]
